Organism: Rhodococcus wratislaviensis NBRC 100605. Proteins placed by automatic annotation (unreviewed entries).

Other members. Genes: RW1_097_01230 (X0RJG4)

Pathway: methylamine degradation (one-carbon metabolism) in Rhodococcus wratislaviensis NBRC 100605.
